MapMan bin: Photosynthesis > photophosphorylation > photosystem II > repair and reassembly cycle > photoprotective factor (MPH1)
Species: Carica papaya
Database: MapMan bin assignment (PLAZA 5.0)
Identifier: 1.1.1.4.5
Parent bin: Photosynthesis > photophosphorylation > photosystem II > repair and reassembly cycle

Genes assigned to this bin (1):
- Cpa.g.sc188.4
